DTTP biosynthesis in Absidia repens

Class: Pyrimidine metabolism. Proteins placed by automatic annotation (unreviewed entries).

Member: thymidylate synthase (EC 2.1.1.45). Genes: BCR42DRAFT_37590 (A0A1X2IHG0), BCR42DRAFT_482184 (A0A1X2IK23)
  dUMP + (6R)-5,10-methylene-5,6,7,8-tetrahydrofolate = 7,8-dihydrofolate + dTMP [RHEA:12104]
